A KEGG organism pathway
Organism: Campylobacter molothri (Prokaryotes > Bacteria > Campylobacterota > Campylobacter)
Derived from the reference map by orthology, which does not show that the pathway is active here.
Only part of this genome's gene assignments is listed here.

## Genes
  mraY (CMOL_0216): phospho-N-acetylmuramoyl-pentapeptide-transferase [K01000; EC 2.7.8.13]
  alr (CMOL_0541): alanine racemase [K01775; EC 5.1.1.1]
  ddlA (CMOL_0594): D-alanine-D-alanine ligase [K01921; EC 6.3.2.4]
  murF (CMOL_0591): UDP-N-acetylmuramoyl-tripeptide--D-alanyl-D-alanine ligase [K01929; EC 6.3.2.10]
  murG (CMOL_0747): UDP-N-acetylglucosamine--N-acetylmuramyl-(pentapeptide) pyrophosphoryl-undecaprenol N-acetylglucosamine transferase [K02563; EC 2.4.1.227]

Name of this pathway: Vancomycin resistance - Campylobacter molothri
KEGG pathway cmol01502
Class: Human Diseases > Drug resistance: antimicrobial

Vancomycin (VCM) is a glycopeptide antibiotic agent that inhibits the synthesis of peptidolgycan in the production of bacterial cell walls. It is active in most Gram-positive bacteria and acts by binding to the D-Ala-D-Ala C-terminus of pentapeptide, thus blocking the addition of subunits to the peptidoglycan backbone. The resistance to VCM was first described among enterococci in the late 1980s in Europe. Subsequently, vancomycin-resistant enteococci (VRE) have been observed in many countries. The genes encoding resistance are carried on plasmids that can tranfer themselves from cell to cell and on tranponsons that can jump from plamids to the chromosome. Up to now, at least six resistance operon types are characterized, namely VanA, VanB, VanC, VanD, VanE and VanG. The VanA and VanB operons are detected on plasmids or in the chromosome, whereas the rest are found in the chromosome. In addition, Streptomyces, which is non-pathogenic, non-glycopeptide-producing actinomycete, also shows high-level resistance to VCM. In Streptomyces, novel genes (vanK and vanJ) are characterized with no counterparts found in the resistance clusters of pathogenic bacteria. The expression of vancomycin resistance pathway is induced by the VanS-VanR two component system, and D-Ala-D-Lac or D-Ala-D-Ser dipsipeptides are formed in place of D-Ala-D-Ala dipeptide. Thus, VCM cannot bind to pentadepsipeptide[D-Lac] or pentadepsipeptide[D-Ser]. The D-Ala-D-Lac variation shows high levels of resistance to VCM, especially in VanA type, wheras the D-Ala-D-Ser variation shows low levels of resistance. The modified pepidoglycan can interact with cross-linking enzymes (PBPs), thus cell wall is successfully formed.
